Organism: Saccharococcus thermophilus. Proteins placed by automatic annotation (unreviewed entries).

Sub-pathway: (S)-malate from fumarate
Step 1 of 1: fumarate hydratase (EC 4.2.1.2). Genes: fumC (BDD39_000003, A0A846MDT7)
  (S)-malate = fumarate + H2O [RHEA:12460]

Sub-pathway: isocitrate from oxaloacetate
Step 1 of 2: citrate synthase (unknown stereospecificity) (EC 2.3.3.16); citrate (Si)-synthase (EC 2.3.3.1). Genes: BDD39_002222 (A0A846MJA2)
  oxaloacetate + acetyl-CoA + H2O = citrate + CoA + H(+) [RHEA:16845]
Step 2 of 2: aconitate hydratase (EC 4.2.1.3). Genes: BDD39_000905 (A0A846MII5)
  citrate = D-threo-isocitrate [RHEA:10336]

Sub-pathway: succinate from succinyl-CoA (ligase route)
Step 1 of 1: succinate--CoA ligase (ADP-forming) (EC 6.2.1.5); succinate--CoA ligase (GDP-forming) (EC 6.2.1.4). Genes: sucD (BDD39_000741, A0A846MB56), sucC (BDD39_000740, A0A846MDM3)
  succinate + ATP + CoA = succinyl-CoA + ADP + phosphate [RHEA:17661]
  GTP + succinate + CoA = succinyl-CoA + GDP + phosphate [RHEA:22120]

Pathway: tricarboxylic acid cycle (carbohydrate metabolism) in Saccharococcus thermophilus.
